Organism: Asticcacaulis benevestitus DSM 16100 = ATCC BAA-896. Proteins placed by automatic annotation (unreviewed entries).

Sub-pathway: FAD from FMN
Step 1 of 1: FAD synthase (EC 2.7.7.2); riboflavin kinase (EC 2.7.1.26). Genes: ABENE_18470 (V4R4K9)
  FMN + ATP + H(+) = FAD + diphosphate [RHEA:17237]
  riboflavin + ATP = FMN + ADP + H(+) [RHEA:14357]

Pathway: FAD biosynthesis (cofactor biosynthesis) in Asticcacaulis benevestitus DSM 16100 = ATCC BAA-896.
